Triacylglycerol biosynthesis in Corallococcus carmarthensis

Class: Glycerolipid metabolism. Proteins placed by automatic annotation (unreviewed entries).

Member: diacylglycerol O-acyltransferase (EC 2.3.1.20). Genes: D7X32_39460 (A0A3A8JK03)
  an acyl-CoA + a 1,2-diacyl-sn-glycerol = a triacyl-sn-glycerol + CoA [RHEA:10868]
